Cysteine and methionine metabolism in unclassified Muribaculaceae (metagenomic species pangenome msp_0511)
Subsystem of Gut microbiome atlas model msp_0511, a genome-scale metabolic model of unclassified Muribaculaceae (metagenomic species pangenome msp_0511). It holds 17 reactions.
The model file names no subsystems; reactions are grouped by the subsystem or pathway that their identifiers have in BiGG, VMH, KEGG or MetaCyc, so a group may be only a fragment of its pathway.

1. serine O-acetyltransferase (rxn00423), EC 2.3.1.30
   Acetyl-CoA + L-Serine → CoA + O-Acetyl-L-serine  (cytosol)

2. O3-Acetyl-L-serine acetate-lyase (adding hydrogen sulfide) (rxn00649), EC 2.5.1.47, 2.5.1.65, 4.2.99.8
   H2S + O-Acetyl-L-serine → Acetate + H+ + L-Cysteine  (cytosol)

3. L-Cysteine L-homocysteine-lyase (deaminating) (rxn00566), EC 4.1.99.1, 4.4.1.1, 4.4.1.8
   H2O + L-Cysteine → NH3 + Pyruvate + H2S  (cytosol)

4. O-Acetyl-L-homoserine acetate-lyase (adding methanethiol) (rxn00952), EC 2.5.1.49, 4.2.99.8, 4.2.99.10
   H2S + O-Acetyl-L-homoserine → Acetate + H+ + Homocysteine  (cytosol)

5. 5-Methyltetrahydrofolate:L-homocysteine S-methyltransferase (rxn00693), EC 2.1.1.13, 2.1.1.14
   5-Methyltetrahydrofolate + Homocysteine → L-Methionine + Tetrahydrofolate  (cytosol)

6. ATP:L-methione S-adenosyltransferase (rxn00126), EC 2.5.1.6
   H2O + ATP + L-Methionine ⇌ Phosphate + PPi + S-Adenosyl-L-methionine  (cytosol)

7. S-Adenosyl-L-methionine:DNA (cytosine-5-)-methyltransferase (rxn06799), EC 2.1.1.37
   S-Adenosyl-L-methionine + DNA cytosine → S-Adenosyl-homocysteine + H+ + DNA 5-methylcytosine  (cytosol)

8. S-Adenosyl-L-homocysteine homocysteinylribohydrolase (rxn00143), EC 3.2.2.9
   H2O + S-Adenosyl-homocysteine ⇌ Adenine + S-Ribosylhomocysteine  (cytosol)

9. Methylthioadenosine methylthioribohydrolase (rxn01021), EC 3.2.2.16, 3.2.2.9
   H2O + 5-Methylthioadenosine ⇌ Adenine + 5-Methylthio-D-ribose  (cytosol)

10. 2-keto-4-methylthiobutyrate transamination (rxn05108), EC 2.6.1.5, 2.6.1.57
   L-Glutamate + 4-methylthio 2-oxobutyrate ⇌ 2-Oxoglutarate + L-Methionine  (cytosol)

11. L-Cysteine:2-oxoglutarate aminotransferase (rxn00647), EC 2.6.1.3, 2.6.1.1
   2-Oxoglutarate + L-Cysteine ⇌ L-Glutamate + Mercaptopyruvate  (cytosol)

12. L-Cysteate:2-oxoglutarate aminotransferase (rxn01757), EC 2.6.1.1
   2-Oxoglutarate + L-Cysteate ⇌ L-Glutamate + 3-Sulfopyruvate  (cytosol)

13. 3-Sulfino-L-alanine:2-oxoglutarate aminotransferase (rxn01906), EC 2.6.1.1
   L-Glutamate + 3-Sulfinopyruvate → 2-Oxoglutarate + 3-Sulfinoalanine  (cytosol)

14. L-Serine hydro-lyase (deaminating) (rxn00426), EC 4.3.1.17
   L-Serine ⇌ H2O + Dehydroalanine  (cytosol)

15. Acetyl-CoA:L-homoserine O-acetyltransferase (rxn01303), EC 2.3.1.31
   Acetyl-CoA + L-Homoserine → CoA + O-Acetyl-L-homoserine  (cytosol)

16. O-Acetyl-L-homoserine acetate-lyase (adding methanethiol) (rxn06078), EC 2.5.1.49
   H2S2O3 + O-Acetyl-L-homoserine + trdrd → Acetate + Sulfite + Homocysteine + trdox  (cytosol)

17. Succinyl-CoA:L-homoserine O-succinyltransferase (rxn01304), EC 2.3.1.46
   Succinyl-CoA + L-Homoserine → CoA + O-Succinyl-L-homoserine  (cytosol)